AGORA2 Providencia rettgeri Dmel1: Fatty acid biosynthesis
Organism: Providencia rettgeri Dmel1
3 reactions and 1 gene.
Reactions are grouped by the subsystem they have in other AGORA2 strains.

- 3-Hydroxy-OPC4-CoA + NAD+ ⇌ 3-Oxo-OPC4-CoA + H+ + NADH in the cytoplasm. 3-Hydroxy-OPC4-CoA :NAD+ Oxidoreductase, encoded by WP_004266151.1.
- 3-Hydroxy-OPC6-CoA + NAD+ ⇌ 3-Oxo-OPC6-CoA + H+ + NADH in the cytoplasm. 3-Hydroxy-OPC6-CoA:NAD+ Oxidoreductase, encoded by WP_004266151.1.
- 3-Hydroxy-OPC8-CoA + NAD+ ⇌ 3-Oxo-OPC8-CoA + H+ + NADH in the cytoplasm. 3-Hydroxy-OPC8-CoA:NAD+ Oxidoreductase, encoded by WP_004266151.1.